A KEGG organism pathway
Organism: Brevipalpus obovatus (Eukaryotes > Animals > other Arthropods > Chelicerates)
The steps and any description are KEGG's general ones. This genome's genes are matched to them by orthology.
Only part of this genome's gene assignments is listed here.

## Reactions
Dimethylallyl diphosphate + Isopentenyl diphosphate => Geranyl diphosphate. Dimethylallyl diphosphate + Isopentenyl diphosphate <=> Diphosphate + Geranyl diphosphate (R01658, EC 2.5.1.1). Catalysed by geranylgeranyl diphosphate synthase, type III: qm (141852659).
Geranyl diphosphate + Isopentenyl diphosphate => trans,trans-Farnesyl diphosphate. Geranyl diphosphate + Isopentenyl diphosphate <=> Diphosphate + trans,trans-Farnesyl diphosphate (R02003, EC 2.5.1.10). Catalysed by geranylgeranyl diphosphate synthase, type III: qm.
trans,trans-Farnesyl diphosphate + Isopentenyl diphosphate => Geranylgeranyl diphosphate. trans,trans-Farnesyl diphosphate + Isopentenyl diphosphate <=> Diphosphate + Geranylgeranyl diphosphate (R02061, EC 2.5.1.29). Catalysed by geranylgeranyl diphosphate synthase, type III: qm.

This pathway is Terpenoid backbone biosynthesis - Brevipalpus obovatus.
KEGG pathway bobo00900
Class: Metabolism > Metabolism of terpenoids and polyketides

Terpenoids, also known as isoprenoids, are a large class of natural products consisting of isoprene (C5) units. There are two biosynthetic pathways, the mevalonate pathway and the non-mevalonate pathway or the MEP/DOXP pathway, for the terpenoid building blocks: isopentenyl diphosphate (IPP) and dimethylallyl diphosphate (DMAPP). The action of prenyltransferases then generates higher-order building blocks: geranyl diphosphate (GPP), farsenyl diphosphate (FPP), and geranylgeranyl diphosphate (GGPP), which are the precursors of monoterpenoids (C10), sesquiterpenoids (C15), and diterpenoids (C20), respectively. Condensation of these building blocks gives rise to the precursors of sterols (C30) and carotenoids (C40). The MEP/DOXP pathway is absent in higher animals and fungi, but in green plants the MEP/DOXP and mevalonate pathways co-exist in separate cellular compartments. The MEP/DOXP pathway, operating in the plastids, is responsible for the formation of essential oil monoterpenes and linalyl acetate, some sesquiterpenes, diterpenes, and carotenoids and phytol. The mevalonate pathway, operating in the cytosol, gives rise to triterpenes, sterols, and most sesquiterpenes.
